A KEGG organism pathway
Organism: Falsirhodobacter algicola (Prokaryotes > Bacteria > Alphaproteobacteria > Falsirhodobacter)
Genes are placed on KEGG's reference pathway by orthology. The organism may not use every step.
Only part of this genome's gene assignments is listed here.

Reaction sequence 1
1. D-Glucose 1-phosphate => ADP-glucose. ATP + D-Glucose 1-phosphate <=> Diphosphate + ADP-glucose (R00948, EC 2.7.7.27). Catalysed by glucose-1-phosphate adenylyltransferase: GR316_11375.
2. ADP-glucose => Amylose. ADP-glucose + Amylose <=> ADP + Amylose (R02421, EC 2.4.1.21). Catalysed by starch synthase: glgA (GR316_02485).
3. Amylose <=> Starch (R02110, EC 2.4.1.18). Catalysed by 1,4-alpha-glucan branching enzyme: glgB (GR316_02480).
4. Starch => Maltodextrin. Starch + n H2O <=> (n+1) Maltodextrin (R11261, EC 3.2.1.68). Catalysed by isoamylase: glgX (GR316_02490), glgX (GR316_11370).
5. Maltodextrin <=> 1-alpha-D-[(1->4)-alpha-D-Glucosyl](n-1)-alpha-D-glucopyranoside (R01824, EC 5.4.99.15). Catalysed by (1->4)-alpha-D-glucan 1-alpha-D-glucosylmutase: treY (GR316_11380).
6. 1-alpha-D-[(1->4)-alpha-D-Glucosyl](n-1)-alpha-D-glucopyranoside => alpha,alpha-Trehalose. 1-alpha-D-[(1->4)-alpha-D-Glucosyl](n-1)-alpha-D-glucopyranoside + H2O <=> alpha,alpha-Trehalose + Maltodextrin (R11256, EC 3.2.1.141). Catalysed by maltooligosyltrehalose trehalohydrolase: treZ (GR316_09065).

Reaction sequence 2
1. Starch => D-Glucose 1-phosphate. Starch + Orthophosphate <=> Amylose + D-Glucose 1-phosphate (R02111, EC 2.4.1.1). Catalysed by glycogen phosphorylase: glgP (GR316_02475); 4-alpha-glucanotransferase: malQ (GR316_11190).
2. D-Glucose 1-phosphate <=> D-Glucose 6-phosphate (R08639, EC 5.4.2.2). Catalysed by phosphoglucomutase: GR316_02495.

Further reactions
* D-Glucose 1-phosphate => UDP-glucose. UTP + D-Glucose 1-phosphate <=> Diphosphate + UDP-glucose (R00289, EC 2.7.7.9). Catalysed by UTP--glucose-1-phosphate uridylyltransferase: galU (GR316_07025).
* D-Glucose => D-Glucose 6-phosphate. ATP + D-Glucose <=> ADP + D-Glucose 6-phosphate (R00299, EC 2.7.1.2). Catalysed by glucokinase: GR316_02500.
* D-Glucose 6-phosphate <=> D-Fructose 6-phosphate (R00771, EC 5.3.1.9). Catalysed by glucose-6-phosphate isomerase: GR316_03570.
* UDP-glucose + D-Glucose 6-phosphate => alpha,alpha'-Trehalose 6-phosphate. UDP-glucose + alpha-D-Glucose 6-phosphate <=> UDP + alpha,alpha'-Trehalose 6-phosphate (R02737, EC 2.4.1.15). Catalysed by trehalose 6-phosphate synthase: otsA (GR316_09080).
* alpha,alpha'-Trehalose 6-phosphate => alpha,alpha-Trehalose. alpha,alpha'-Trehalose 6-phosphate + H2O <=> alpha,alpha-Trehalose + Orthophosphate (R02778, EC 3.1.3.12). Catalysed by trehalose 6-phosphate phosphatase: otsB (GR316_09075).
* Maltose => D-Glucose. Maltose + H2O <=> 2 D-Glucose (R00028, EC 3.2.1.20). Catalysed by alpha-glucosidase: GR316_02505, GR316_03910, GR316_03915, GR316_06635.
* Maltose => D-Glucose + Amylose. Amylose + n D-Glucose <=> n Maltose (R05196, EC 2.4.1.25). Catalysed by 4-alpha-glucanotransferase: malQ.
* UDP-glucose => Sucrose 6'-phosphate. UDP-glucose + D-Fructose 6-phosphate <=> UDP + Sucrose 6'-phosphate (R00766, EC 2.4.1.14). Catalysed by sucrose-phosphate synthase: GR316_12205.
* Sucrose => D-Glucose + D-Fructose. Sucrose + H2O <=> D-Fructose + D-Glucose (R00801, EC 3.2.1.20). Catalysed by alpha-glucosidase: GR316_02505, GR316_03910, GR316_03915, GR316_06635.
* D-Fructose => D-Fructose 6-phosphate. ATP + D-Fructose <=> ADP + D-Fructose 6-phosphate (R00760, EC 2.7.1.4). Catalysed by fructokinase: GR316_00710.

This pathway is Starch and sucrose metabolism - Falsirhodobacter algicola.
KEGG pathway fap00500
Class: Metabolism > Carbohydrate metabolism

Modules complete in this genome
* Trehalose biosynthesis, D-glucose-1P => trehalose (M00565)
* Glycogen biosynthesis, glucose-1P => glycogen/starch (M00854)
